Glutathione biosynthesis in Lupinus albus

Class: Sulfur metabolism. Proteins placed by automatic annotation (unreviewed entries).

Sub-pathway: glutathione from L-cysteine and L-glutamate
Step 1 of 2: glutamate--cysteine ligase (EC 6.3.2.2). Genes: Lalb_Chr09g0333371 (A0A6A4Q1N8), Lalb_Chr05g0224791 (A0A6A4QIZ1)
  L-cysteine + L-glutamate + ATP = gamma-L-glutamyl-L-cysteine + ADP + phosphate + H(+) [RHEA:13285]
Step 2 of 2: glutathione synthase (EC 6.3.2.3). Genes: Lalb_Chr18g0045501 (A0A6A4P4V6)
  gamma-L-glutamyl-L-cysteine + glycine + ATP = glutathione + ADP + phosphate + H(+) [RHEA:13557]

Not placed at a step:
Other members. Genes: Lalb_Chr15g0077051 (A0A6A4P817), Lalb_Chr09g0320991 (A0A6A4PY03)
